RAP2.1 targets
Arabidopsis thaliana, PlantRegMap

Transcription factor gene: AT1G46768

Targets with a motif in open or footprinted chromatin (1078):
2-Cys Prx B, ABCB29, ABCI20, ABO5, ABR1, ADF6, AER, AFR, AGC1.5, AGD6, AGL26, AGL30, AGP17, AGP18, AGP9, AIRP2, ALC, ALE2, ALMT9, AMK2, AMT1;1, AP1, APC7, APO4, ARFC1,
ARP5, ARP6, ASA2, ASG3, ASHR2, ASN1, AT-IE, AT1G01448, AT1G01453, AT1G01471, AT1G01810, AT1G01890, AT1G01990, AT1G02110, AT1G02160, AT1G02370, AT1G02405, AT1G02410, AT1G02740, AT1G02816, AT1G02890, AT1G02960, AT1G03370, AT1G03650, AT1G04684,
AT1G04945, AT1G05030, AT1G05350, AT1G05860, AT1G06002, AT1G06200, AT1G06210, AT1G06720, AT1G06730, AT1G06840, AT1G07160, AT1G07170, AT1G07820, AT1G07830, AT1G08050, AT1G08210, AT1G08390, AT1G08400, AT1G08410, AT1G08710, AT1G08845, AT1G08950, AT1G10720, AT1G11125, AT1G11230,
AT1G11640, AT1G11710, AT1G12020, AT1G12180, AT1G13820, AT1G14060, AT1G14590, AT1G14680, AT1G14780, AT1G15165, AT1G15830, AT1G16210, AT1G16650, AT1G17330, AT1G17350, AT1G18415, AT1G18440, AT1G18680, AT1G19290, AT1G19460, AT1G20070, AT1G20100, AT1G20110, AT1G20270, AT1G20410,
AT1G20420, AT1G20480, AT1G20490, AT1G20691, AT1G21350, AT1G21680, AT1G21770, AT1G22270, AT1G22750, AT1G22860, AT1G22882, AT1G23560, AT1G24350, AT1G24360, AT1G24600, AT1G26660, AT1G27090, AT1G27400, AT1G27480, AT1G28540, AT1G29470, AT1G29680, AT1G31240, AT1G31730, AT1G31760,
AT1G31870, AT1G32530, AT1G33250, AT1G33260, AT1G33290, AT1G34110, AT1G34150, AT1G34220, AT1G34300, AT1G35830, AT1G43860, AT1G44920, AT1G44960, AT1G45165, AT1G47340, AT1G48230, AT1G48550, AT1G48560, AT1G48580, AT1G48950, AT1G49140, AT1G49150, AT1G49740, AT1G50380, AT1G50510,
AT1G51310, AT1G51370, AT1G51440, AT1G51550, AT1G51580, AT1G52220, AT1G53325, AT1G53330, AT1G53780, AT1G53785, AT1G55535, AT1G55630, AT1G56080, AT1G56085, AT1G56130, AT1G56180, AT1G59885, AT1G60080, AT1G60525, AT1G61620, AT1G62422, AT1G62730, AT1G62970, AT1G64618, AT1G65070,
AT1G67300, AT1G67328, AT1G68568, AT1G69070, AT1G69430, AT1G70150, AT1G70220, AT1G70581, AT1G70590, AT1G71350, AT1G71420, AT1G71430, AT1G71730, AT1G71740, AT1G71850, AT1G71865, AT1G71940, AT1G72120, AT1G72130, AT1G72530, AT1G72570, AT1G73340, AT1G73550, AT1G73710, AT1G73875,
AT1G73940, AT1G74330, AT1G74370, AT1G75860, AT1G75870, AT1G76020, AT1G76230, AT1G76590, AT1G76728, AT1G77480, AT1G77880, AT1G77992, AT1G78265, AT1G78560, AT1G78840, AT1G79075, AT1G79290, AT1G80930, AT2G01710, AT2G01810, AT2G01920, AT2G02061, AT2G02440, AT2G02780, AT2G03320,
AT2G04090, AT2G04540, AT2G05590, AT2G05760, AT2G05812, AT2G05920, AT2G06000, AT2G14247, AT2G15560, AT2G16660, AT2G17020, AT2G17030, AT2G19582, AT2G19630, AT2G20060, AT2G20780, AT2G20784, AT2G20920, AT2G21290, AT2G21380, AT2G21690, AT2G21700, AT2G22530, AT2G22900, AT2G23070,
AT2G23118, AT2G23390, AT2G24945, AT2G25800, AT2G28050, AT2G28920, AT2G29679, AT2G31140, AT2G31725, AT2G32315, AT2G32320, AT2G33180, AT2G34300, AT2G34970, AT2G35040, AT2G35050, AT2G36030, AT2G36300, AT2G36580, AT2G36854, AT2G37110, AT2G37310, AT2G37320, AT2G37362, AT2G38330,
AT2G38365, AT2G39020, AT2G39975, AT2G40010, AT2G40020, AT2G40400, AT2G41190, AT2G41760, AT2G42230, AT2G42240, AT2G42320, AT2G42650, AT2G42720, AT2G42920, AT2G43140, AT2G43210, AT2G43235, AT2G43800, AT2G43930, AT2G44060, AT2G44198, AT2G44200, AT2G44255, AT2G44420, AT2G44630,
AT2G44640, AT2G44660, AT2G44730, AT2G44735, AT2G44770, AT2G45290, AT2G45434, AT2G45460, AT2G45530, AT2G46120, AT2G46160, AT2G46420, AT2G46900, AT2G47115, AT2G47844, AT2G47850, AT2G48100, AT3G01060, AT3G01790, AT3G01800, AT3G01820, AT3G01920, AT3G02080, AT3G02650, AT3G02760,
AT3G03100, AT3G03150, AT3G03610, AT3G03890, AT3G04040, AT3G04160, AT3G04350, AT3G04600, AT3G04890, AT3G05220, AT3G05250, AT3G05570, AT3G06150, AT3G06520, AT3G07300, AT3G07530, AT3G07565, AT3G07760, AT3G07790, AT3G08810, AT3G09410, AT3G09430, AT3G09580, AT3G09630, AT3G09720,
AT3G09730, AT3G09750, AT3G09890, AT3G10030, AT3G10680, AT3G10720, AT3G10810, AT3G10860, AT3G11280, AT3G11591, AT3G11800, AT3G13275, AT3G13277, AT3G13500, AT3G13700, AT3G13740, AT3G13800, AT3G13910, AT3G14120, AT3G14160, AT3G14410, AT3G14595, AT3G14920, AT3G15010, AT3G15260,
AT3G15670, AT3G17430, AT3G17640, AT3G17710, AT3G18210, AT3G18230, AT3G18410, AT3G18870, AT3G19360, AT3G19630, AT3G19740, AT3G20710, AT3G21295, AT3G22180, AT3G22600, AT3G22980, AT3G23300, AT3G23660, AT3G23940, AT3G24200, AT3G24506, AT3G24840, AT3G24860, AT3G25210, AT3G25430,
AT3G25660, AT3G25716, AT3G25805, AT3G26115, AT3G26147, AT3G26580, AT3G26700, AT3G26920, AT3G26950, AT3G27025, AT3G27110, AT3G27610, AT3G27770, AT3G28480, AT3G29305, AT3G42150, AT3G44010, AT3G44400, AT3G44430, AT3G45740, AT3G45770, AT3G47341, AT3G48490, AT3G49100, AT3G49230,
AT3G49560, AT3G49796, AT3G50140, AT3G50230, AT3G50790, AT3G50860, AT3G51265, AT3G51270, AT3G51500, AT3G51940, AT3G52860, AT3G53370, AT3G54510, AT3G54804, AT3G56120, AT3G57460, AT3G57570, AT3G57980, AT3G58110, AT3G58140, AT3G58450, AT3G58600, AT3G58640, AT3G58660, AT3G59068,
AT3G59640, AT3G60805, AT3G60810, AT3G60960, AT3G61010, AT3G61080, AT3G61100, AT3G61105, AT3G61827, AT3G61829, AT3G62200, AT3G62620, AT3G62710, AT3G62810, AT4G00895, AT4G01023, AT4G01200, AT4G01400, AT4G02200, AT4G02820, AT4G02940, AT4G03140, AT4G05460, AT4G09012, AT4G09649,
AT4G09810, AT4G10740, AT4G10750, AT4G12650, AT4G12735, AT4G13110, AT4G13500, AT4G13720, AT4G14270, AT4G14530, AT4G14820, AT4G14920, AT4G15730, AT4G16900, AT4G16915, AT4G17085, AT4G17540, AT4G18230, AT4G18530, AT4G19150, AT4G19380, AT4G19410, AT4G19610, AT4G20030, AT4G21300,
AT4G22120, AT4G22350, AT4G22360, AT4G22760, AT4G23330, AT4G23500, AT4G24370, AT4G24380, AT4G24840, AT4G25210, AT4G25680, AT4G25710, AT4G25719, AT4G26480, AT4G27050, AT4G27350, AT4G27560, AT4G27720, AT4G27870, AT4G28020, AT4G28180, AT4G28260, AT4G28430, AT4G29090, AT4G30780,
AT4G31290, AT4G31875, AT4G31930, AT4G33060, AT4G33355, AT4G33467, AT4G33905, AT4G35025, AT4G35030, AT4G35295, AT4G35730, AT4G36000, AT4G36245, AT4G36550, AT4G37170, AT4G37380, AT4G38050, AT4G38052, AT4G38140, AT4G38225, AT4G39150, AT4G39345, AT4G40050, AT5G01010, AT5G01070,
AT5G01175, AT5G01200, AT5G01280, AT5G01670, AT5G01780, AT5G01910, AT5G02280, AT5G02450, AT5G02870, AT5G02950, AT5G03100, AT5G03350, AT5G03890, AT5G04047, AT5G04050, AT5G04670, AT5G04710, AT5G04885, AT5G05330, AT5G05550, AT5G06120, AT5G06280, AT5G06330, AT5G06360, AT5G06570,
AT5G06670, AT5G07135, AT5G07140, AT5G08415, AT5G09540, AT5G09800, AT5G10390, AT5G11720, AT5G11770, AT5G11840, AT5G11850, AT5G11900, AT5G11960, AT5G13340, AT5G13760, AT5G13780, AT5G14011, AT5G14600, AT5G14850, AT5G15220, AT5G15280, AT5G16235, AT5G16860, AT5G17000, AT5G17847,
AT5G18200, AT5G18760, AT5G18770, AT5G18790, AT5G18800, AT5G18850, AT5G19025, AT5G19050, AT5G19900, AT5G19950, AT5G20740, AT5G21378, AT5G24340, AT5G24450, AT5G24650, AT5G24740, AT5G24990, AT5G25070, AT5G25080, AT5G25752, AT5G25754, AT5G25757, AT5G25800, AT5G26731, AT5G27390,
AT5G27730, AT5G27990, AT5G28262, AT5G35200, AT5G35570, AT5G35580, AT5G37440, AT5G37750, AT5G38220, AT5G39410, AT5G40520, AT5G40530, AT5G40540, AT5G41265, AT5G41270, AT5G41450, AT5G42110, AT5G42770, AT5G43870, AT5G44330, AT5G44450, AT5G44710, AT5G47090, AT5G47590, AT5G47660,
AT5G48200, AT5G49530, AT5G49680, AT5G50230, AT5G51130, AT5G51740, AT5G52070, AT5G52380, AT5G52530, AT5G53070, AT5G53440, AT5G54720, AT5G54860, AT5G55220, AT5G55508, AT5G55580, AT5G55855, AT5G56140, AT5G56940, AT5G57300, AT5G57310, AT5G58410, AT5G58450, AT5G58620, AT5G59060,
AT5G59070, AT5G59740, AT5G59945, AT5G61412, AT5G62580, AT5G62840, AT5G62950, AT5G63370, AT5G63380, AT5G63520, AT5G63820, AT5G63830, AT5G64230, AT5G64400, AT5G64735, AT5G65120, AT5G65615, AT5G65860, AT5G66240, AT5G66540, AT5G66860, AT5G67170, AT5G67220, ATG10, ATL43,
ATMRK1, ATP-PRT2, ATPD, ATRPAC42, ATSUV3, ATX1, ATXR6, ATZW10, AUG2, AXS1, AXS2, BAG5, BGLU46, BPC3, BRU6, BTF3, BTI3, bZIP5, CAT5, CBL3, CCR3, CDC48C, CDPK6, CDSP32, CDT1,
CESA1, CEV1, CGL1, CHX9, CINV1, CIPK7, CKA3, ckl4, CLE40, CML37, CNGC15, COB, COX17, CPB, cpHsc70-2, CPK15, CRF1, CRK24, CRK3, CSI1, CSLG1, CSR1, CUL1, CXE13, CYCP1;1,
CYCP4;1, CYP705A18, CYP86A4, DAA1, DBR1, DEAR3, DHAR3, DRB4, DRT102, EC1.4, ECR1, EDA16, EDA9, EIF2, eIFiso4G2, EIP9, ELC, ELF4-L1, ELO3, ELP2, emb1513, EMB1674, EMB1687, EMB1789, emb2411,
emb2734, EMB2752, EMB93, ENO1, ENODL16, ENODL19, ENODL7, ERH3, ERL2, EXO70D1, EXO84B, EXPB3, EYE, FAMT, FAP1, FATB, FBA4, FBS4, FBW2, FC2, FDM3, FEI1, Fes1C, FHY1, FIP2,
FLA15, FLA16, FLA17, FLA18, FRA1, FRI, FRO3, FRS5, G6PD5, GATA6, GATA7, GATL4, GDPD5, GH9B18, GH9B7, GLC, GLCAK, GLN1.3, GLYI7, GOX2, GRP23, GS1, GSA1, GSL8, GSTU13,
GUS2, HAM2, HAOX2, HCA2, HDA9, HEMC, HEN2, HIS1-3, HIT1, HIT3, HMGB2, HO4, HSFA3, HSL1, HTA6, HVA22B, IMD2, IMS1, IRX9-L, ISPF, ITPK1, KCS14, KDTA, KMS2, LACS6,
LARP6a, LBD11, LBD4, LCL1, LEA14, LEA4-5, LFR, LKP2, LOG1, LOH1, LON1, LRB1, LSF1, LSMT-L, LTPG1, LYK4, MAML-4, MAP1D, MAP2B, MAPR2, MCM9, MEE12, MEE4, MEE50, MEF19,
MEF29, MEI1, MES3, MIR156h, MIR168b, MIR777, MORF1, MORF6, MPK20, MSH3, MSL3, MSR1, MSR2, mtHsc70-1, MTO3, MTP11, MTR4, MUM4, MUR3, MYB77, MYC3, NAC004, NAC019, NAC3, NAGS1,
NAP7, NDB2, NDL1, NDL3, NDP1, NF-YB3, NF-YC1, NFXL2, NHL25, NIC2, NIMIN-2, NKS1, NodGS, NPSN13, NTRC, NUC, OCT3, OEP7, OPR1, OPR2, OPS, OPT4, OTP43, OTP51, OVA1,
PABN1, PAP8, PBC2, PDCB5, PDE320, PDE340, PDIL5-1, PEP, PEX11E, PEX13, PEX3, PEX4, PFK2, PGIP1, PGM, PGPS2, PGSIP2, PGSIP6, PHR1, PHS1, PIA1, PIMT2, PIP2;5, PIPK11, PLS,
PME44, PMT6, POM1, PP2-A1, PP2-A15, PP2-B1, PP2C5, PPa4, PPR40, PQL3, PRA1.B2, PRA1.B4, PRA1.E, PRA1.F4, PRA1.G1, PRMT11, PRORP2, PSAH2, PSAO, PTP1, PUB22, PUB23, PUX3, RAB1C, RABA4B,
RAD54, RANGAP1, RAP2.10, RAP2.6, RAP2.9, RAS1, RBL2, RBP45A, RCAR1, RHB1A, RIBA2, RIBA3, RIPK, RKP, RLK, RLP16, RMA3, ROS3, RPL18, RPL23AA, RPL24, RPS2, RPSAb, RS27A, RS2Z32,
RS31a, RSZ22, RUS2, RVE8, SAUR21, SBP3, SCAMP2, SDG20, SDHAF2, SDN2, SECE1, SERAT1;1, SETH3, SHOT1, SK20, SK21, sks5, SLK1, SMO1-2, SNRK2.5, SNX2b, SOS5, SOX, SPHK2, SPL1,
SPR1, SPX4, SRF6, SRF8, SRO3, SS1, SS4, STN8, STV1, SULA, SUT2, SUVH3, SWAP70, SYP21, SYP42, TAF15b, TERT, TET2, TET4, TEX1, Tic20-I, Tic20-II, TIFY10B, TIFY7, TMT3,
TOC1, TOC64-V, TPR3, TRM21, TSA1, TSC10B, ty2, UBP20, UBP7, UDG4, UGT71B1, UKL3, ULT1, UMAMIT42, UNE2, VAB1, WIP3, WPP1, WRKY15, WRKY25, WRKY75, XT2, XXT4, XXT5, Y14,
YLS8, ZPR1, ZYP1a
